Virion - Lassa virus and SFTS virus - Microcebus murinus (gray mouse lemur)
KEGG pathway mmur03273
Organism: Microcebus murinus (gray mouse lemur) (Eukaryotes > Animals > Mammals > Primates)
Projected from a reference pathway through KEGG orthologs, so not all of it need apply to this organism.
Class: Genetic Information Processing > Information processing in viruses

[Genes]
- NRP2 (105856920): neuropilin-2 isoform X1 [K06819]
- LAMP2 (105856953): lysosome-associated membrane glycoprotein 2 isoform X1 [K06528]
- PCDH1 (105862626): protocadherin-1 isoform X1 [K16498]
- PCDH9 (105863041): protocadherin-9 isoform X1 [K16498]
- PCDH20 (105863055): protocadherin-20 [K16498]
- MYH14 (105865520): myosin-14 [K10352]
- LAMP1 (105871937): lysosome-associated membrane glycoprotein 1 [K06528]
- PCDH7 (105872879): protocadherin-7 isoform X1 [K16498]
- DAG1 (105874967): dystroglycan [K06265]
- MYH10 (105877077): myosin-10 [K10352]
- PCDH11X (105879635): protocadherin-11 X-linked [K16498]
- TFRC (105879830): transferrin receptor protein 1 isoform X1 [K06503]
- MYH9 (105883690): myosin-9 [K10352]
- MYH11 (105885335): myosin-11 isoform X1 [K10352]
- 105885453: CD209 antigen-like [K06563]
- 105885647: CD209 antigen-like protein 2 [K06563]
